Organism: Zea mays
Source: MapMan bin assignment (PLAZA 5.0)

Genes assigned to this bin (3):
- LOC100274023 (uncharacterized LOC100274023)
- LOC100275241 (uncharacterized LOC100275241)
- LOC100279983 (Fes1A)

MapMan bin: Protein homeostasis > protein quality control > cytosolic  Hsp70 chaperone system > nucleotide exchange factor (FES1)
Identifier: 19.1.5.3
Parent bin: Protein homeostasis > protein quality control > cytosolic  Hsp70 chaperone system
